Synthesis of bile acids and bile salts via 27-hydroxycholesterol

Organism: Schizosaccharomyces pombe
Source: Reactome R-SPO-193807; GO: bile acid biosynthetic process (GO:0006699)

Inferred computationally, by protein orthology, from the curated human pathway; names of forms and residue numbers follow that pathway's proteins.

Evidence (PubMed): 12543708, 8078928, 10428977, 11969205

Parent pathway: Synthesis of bile acids and bile salts

Steps in order:

(1) 4-cholesten-7alpha,27-diol-3-one is reduced to 5beta-cholestan-7alpha,27-diol-3-one
Reaction: 4CHOL7a,27DONE [endoplasmic reticulum membrane] + H+ [cytosol] + NADPH [cytosol] => 5beta-cholestan-7alpha,27-diol-3-one [cytosol] + NADP+ [cytosol]
Enzyme or catalyst: Homologues of AKR1D1 [cytosol], alcohol dehydrogenase (NADP+) activity (EC 1.1.1.2)
Where:
  4CHOL7a,27DONE = 7alpha,26-dihydroxycholest-4-en-3-one
  5beta-cholestan-7alpha,27-diol-3-one = 7alpha,26-dihydroxy-5beta-cholestan-3-one
  Homologues of AKR1D1 = any of AKR1D1 (SPAC19G12.09), AKR1D1 (SPBC8E4.04), AKR1D1 (SPAC26F1.07)
Evidence (PubMed): 12543708, 7508385
Followed by: step 2

(2) 5beta-cholestan-7alpha,27-diol-3-one is reduced to 5beta-cholestan-3alpha,7alpha,27-triol
Reaction: 5beta-cholestan-7alpha,27-diol-3-one + H+ + NADPH => 5beta-cholestan-3alpha,7alpha,26-triol + NADP+
Takes place in: cytosol
Enzyme or catalyst: Homologues of AKR1C4, alcohol dehydrogenase (NADP+) activity (EC 1.1.1.2)
Where:
  5beta-cholestan-3alpha,7alpha,26-triol = 5beta-cholestane-3alpha,7alpha,26-triol
  Homologues of AKR1C4 = any of AKR1C4 (SPAC19G12.09), AKR1C4 (SPBC8E4.04), AKR1C4 (SPAC26F1.07)
Evidence (PubMed): 11158055, 12543708

(3) 4-cholesten-7alpha,12alpha,27-triol-3-one is reduced to 5beta-cholestan-7alpha,12alpha,27-triol-3-one
Reaction: H+ [cytosol] + NADPH [cytosol] + 4CHOL7a,12a,27TONE [endoplasmic reticulum membrane] => 5beta-cholestan-7alpha,12alpha,27-triol-3-one [cytosol] + NADP+ [cytosol]
Enzyme or catalyst: Homologues of AKR1D1 [cytosol], alcohol dehydrogenase (NADP+) activity (EC 1.1.1.2)
Where:
  4CHOL7a,12a,27TONE = 7alpha,12alpha,26-trihydroxycholest-4-en-3-one
  5beta-cholestan-7alpha,12alpha,27-triol-3-one = 7alpha,12alpha,26-trihydroxy-5beta-cholestan-3-one
Evidence (PubMed): 12543708, 7508385
Followed by: step 4

(4) 5Beta-cholestan-7alpha,12alpha,27-triol-3-one is reduced to 5beta-cholestan-3alpha,7alpha,12alpha,27-tetrol
Reaction: 5beta-cholestan-7alpha,12alpha,27-triol-3-one + H+ + NADPH => 5beta-cholestan-3alpha,7alpha,12alpha,27-tetrol + NADP+
Takes place in: cytosol
Enzyme or catalyst: Homologues of AKR1C4, alcohol dehydrogenase (NADP+) activity (EC 1.1.1.2)
Where:
  5beta-cholestan-3alpha,7alpha,12alpha,27-tetrol = 5beta-cholestane-3alpha,7alpha,12alpha,26-tetrol
Evidence (PubMed): 11158055, 12543708

Genes (3): SPAC19G12.09, SPAC26F1.07, SPBC8E4.04